Pyruvate metabolism - Spiroplasma poulsonii
KEGG pathway spou00620
Organism: Spiroplasma poulsonii (Prokaryotes > Bacteria > Mycoplasmatota > Spiroplasma)
Projected from a reference pathway through KEGG orthologs, so not all of it need apply to this organism.
Only part of this genome's gene assignments is listed here.
Class: Metabolism > Carbohydrate metabolism

## Pyruvate oxidation, pyruvate => acetyl-CoA (module M00307, complete in this genome)
1) Pyruvate + Thiamin diphosphate => 2-(alpha-Hydroxyethyl)thiamine diphosphate. Pyruvate + Thiamin diphosphate <=> 2-(alpha-Hydroxyethyl)thiamine diphosphate + CO2 (R00014, EC 1.2.4.1). Catalysed by pyruvate dehydrogenase E1 component subunit alpha: pdhA (MNU24_06745); pyruvate dehydrogenase E1 component subunit beta: MNU24_06750.
2) 2-(alpha-Hydroxyethyl)thiamine diphosphate + Enzyme N6-(lipoyl)lysine <=> [Dihydrolipoyllysine-residue acetyltransferase] S-acetyldihydrolipoyllysine + Thiamin diphosphate (R03270, EC 1.2.4.1). Catalysed by pyruvate dehydrogenase E1 component subunit alpha: pdhA; pyruvate dehydrogenase E1 component subunit beta: MNU24_06750.
3) [Dihydrolipoyllysine-residue acetyltransferase] S-acetyldihydrolipoyllysine <=> Acetyl-CoA + Enzyme N6-(dihydrolipoyl)lysine. Acetyl-CoA + Enzyme N6-(dihydrolipoyl)lysine <=> CoA + [Dihydrolipoyllysine-residue acetyltransferase] S-acetyldihydrolipoyllysine (R02569, EC 2.3.1.12). Catalysed by pyruvate dehydrogenase E2 component (dihydrolipoyllysine-residue acetyltransferase): MNU24_06755.
* Alternative to steps 1-3: Pyruvate => Acetyl-CoA. Pyruvate + CoA + NAD+ <=> Acetyl-CoA + CO2 + NADH + H+ (R00209, EC 1.2.1.104). Catalysed by pyruvate dehydrogenase E1 component subunit alpha: pdhA; pyruvate dehydrogenase E1 component subunit beta: MNU24_06750; dihydrolipoyl dehydrogenase: lpdA (MNU24_06760); pyruvate dehydrogenase E2 component (dihydrolipoyllysine-residue acetyltransferase): MNU24_06755.
4) Enzyme N6-(dihydrolipoyl)lysine <=> Enzyme N6-(lipoyl)lysine. Enzyme N6-(dihydrolipoyl)lysine + NAD+ <=> Enzyme N6-(lipoyl)lysine + NADH + H+ (R07618, EC 1.8.1.4). Catalysed by dihydrolipoyl dehydrogenase: lpdA.

## Phosphate acetyltransferase-acetate kinase pathway, acetyl-CoA => acetate (module M00579, complete in this genome)
1) Acetyl-CoA <=> Acetyl phosphate. Acetyl-CoA + Orthophosphate <=> CoA + Acetyl phosphate (R00230, EC 2.3.1.8). Catalysed by phosphate acetyltransferase: pta (MNU24_03015).
2) Acetyl phosphate <=> Acetate. ATP + Acetate <=> ADP + Acetyl phosphate (R00315, EC 2.7.2.1). Catalysed by acetate kinase: MNU24_03010.

## Further reactions
* Phosphoenolpyruvate => Pyruvate. ATP + Pyruvate <=> ADP + Phosphoenolpyruvate (R00200, EC 2.7.1.40). Catalysed by pyruvate kinase: pyk (MNU24_01895).
* Phosphoenolpyruvate => Pyruvate. Nucleoside triphosphate + Pyruvate <=> NDP + Phosphoenolpyruvate (R02320, EC 2.7.1.40). Catalysed by pyruvate kinase: pyk.
* (S)-Lactate <=> Pyruvate. (S)-Lactate + NAD+ <=> Pyruvate + NADH + H+ (R00703, EC 1.1.1.27). Catalysed by L-lactate dehydrogenase: MNU24_02510.
* (R)-S-Lactoylglutathione => (R)-Lactate. (R)-S-Lactoylglutathione + H2O <=> Glutathione + (R)-Lactate (R01736, EC 3.1.2.6). Catalysed by hydroxyacylglutathione hydrolase: MNU24_07435.

## Modules complete in this genome
* Phosphate acetyltransferase-acetate kinase pathway, acetyl-CoA => acetate (M00579)
* Pyruvate oxidation, pyruvate => acetyl-CoA (M00307)
